EMBL GEMs Mucilaginibacter gossypiicola Gh 48: Cofactor and Prosthetic Group Biosynthesis
Organism: Mucilaginibacter gossypiicola Gh 48
120 reactions and 114 genes.
The model file names no subsystems; reactions are grouped by the subsystem or pathway that their identifiers have in BiGG, VMH, KEGG or MetaCyc, so a group may be only a fragment of its pathway.

- Chorismate + L-Glutamine -> 4-amino-4-deoxychorismate + L-Glutamate in the cytosol. 4-amino-4-deoxychorismate synthase (EC 2.6.1.85), no gene assigned.
- 4-amino-4-deoxychorismate -> 4-Aminobenzoate + H+ + Pyruvate in the cytosol. 4-aminobenzoate synthase (EC 4.1.3.38), encoded by WP_091207179.1 or WP_091222120.1.
- 4-Aminobenzoate + 6-hydroxymethyl-dihydropterin pyrophosphate -> Dihydropteroate + Diphosphate in the cytosol. Dihydropteroate synthase (EC 2.5.1.15), encoded by WP_091220555.1.
- ATP + Dihydropteroate + L-Glutamate -> ADP + 7,8-Dihydrofolate + H+ + Phosphate in the cytosol. Dihydrofolate synthase (EC 6.3.2.17), encoded by WP_091219811.1.
- 7,8-Dihydrofolate + H+ + NADPH <-> NADP+ + 5,6,7,8-Tetrahydrofolate in the cytosol. Dihydrofolate reductase (EC 1.5.1.3), encoded by WP_091210699.1 or WP_091220326.1.
- Glyceraldehyde 3-phosphate + H+ + Pyruvate -> CO2 + 1-deoxy-D-xylulose 5-phosphate in the cytosol. 1-deoxy-D-xylulose 5-phosphate synthase (EC 2.2.1.7), encoded by WP_091219002.1.
- 1-deoxy-D-xylulose 5-phosphate + H+ + NADPH -> 2-C-methyl-D-erythritol 4-phosphate + NADP+ in the cytosol. 1-deoxy-D-xylulose reductoisomerase (EC 1.1.1.267), encoded by WP_091208572.1.
- 2-C-methyl-D-erythritol 4-phosphate + CTP + H+ -> 4-(cytidine 5'-diphospho)-2-C-methyl-D-erythritol + Diphosphate in the cytosol. 2-C-methyl-D-erythritol 4-phosphate cytidylyltransferase (EC 2.7.7.60), encoded by WP_091211397.1.
- 4-(cytidine 5'-diphospho)-2-C-methyl-D-erythritol + ATP -> 2-phospho-4-(cytidine 5'-diphospho)-2-C-methyl-D-erythritol + ADP + H+ in the cytosol. 4-(cytidine 5'-diphospho)-2-C-methyl-D-erythritol kinase (EC 2.7.1.148), encoded by WP_091210696.1.
- 2-phospho-4-(cytidine 5'-diphospho)-2-C-methyl-D-erythritol -> 2-C-methyl-D-erythritol 2,4-cyclodiphosphate + CMP in the cytosol. 2-C-methyl-D-erythritol 2,4-cyclodiphosphate synthase (EC 4.6.1.12), encoded by WP_091217073.1.
- 2-C-methyl-D-erythritol 2,4-cyclodiphosphate + NADH -> 1-hydroxy-2-methyl-2-(E)-butenyl 4-diphosphate + H2O + NAD+ in the cytosol. 2C-methyl-D-erythritol 2,4 cyclodiphosphate dehydratase, encoded by WP_091220731.1.
- H+ + 1-hydroxy-2-methyl-2-(E)-butenyl 4-diphosphate + NADH -> Dimethylallyl diphosphate + H2O + NAD+ in the cytosol. 1-hydroxy-2-methyl-2-(E)-butenyl 4-diphosphate reductase (dmpp) (EC 1.17.1.2), encoded by WP_091218204.1 or WP_091220531.1.
- Dimethylallyl diphosphate + Isopentenyl diphosphate -> Geranyl diphosphate + Diphosphate in the cytosol. Dimethylallyltranstransferase (EC 2.5.1.1), encoded by WP_091211731.1 or WP_091220950.1.
- Geranyl diphosphate + Isopentenyl diphosphate -> Farnesyl diphosphate + Diphosphate in the cytosol. Geranyltranstransferase (EC 2.5.1.10), encoded by WP_091211731.1 or WP_091220950.1.
- Farnesyl diphosphate + 5 Isopentenyl diphosphate -> All-trans-Octaprenyl diphosphate + 5 Diphosphate in the cytosol. Octaprenyl pyrophosphate synthase (EC 2.5.1.90), encoded by WP_091220950.1.
- 1,4-Dihydroxy-2-naphthoate + H+ + All-trans-Octaprenyl diphosphate -> 2-Demethylmenaquinol 8 + CO2 + Diphosphate in the cytosol. 1,4-dihydroxy-2-naphthoate octaprenyltransferase (EC 2.5.1.74), encoded by WP_091208519.1 and WP_091221917.1.
- 2-Demethylmenaquinol 8 + S-Adenosyl-L-methionine -> S-Adenosyl-L-homocysteine + H+ + Menaquinol 8 in the cytosol. S-adenosylmethione:2-demthylmenaquinole methyltransferase (menaquinone 8) (EC 2.1.1.163), encoded by WP_091221941.1.
- Farnesyl diphosphate + 8 Isopentenyl diphosphate -> 8 Diphosphate + Undecaprenyl diphosphate in the cytosol. Undecaprenyl diphosphate synthase (EC 2.5.1, 2.5.1.31, 2.5.1.), encoded by WP_091221977.1.
- Isopentenyl diphosphate <-> Dimethylallyl diphosphate in the cytosol. Isopentenyl-diphosphate D-isomerase (EC 5.3.3.2), encoded by WP_091211115.1 or WP_091221232.1.
- H+ + 1-hydroxy-2-methyl-2-(E)-butenyl 4-diphosphate + NADH -> H2O + Isopentenyl diphosphate + NAD+ in the cytosol. 1-hydroxy-2-methyl-2-(E)-butenyl 4-diphosphate reductase (ipdp) (EC 1.17.1.2), encoded by WP_091218204.1 or WP_091220531.1.
- 1-deoxy-D-xylulose 5-phosphate + NAD+ + O-Phospho-4-hydroxy-L-threonine -> CO2 + H+ + 2 H2O + NADH + Pyridoxine 5'-phosphate + Phosphate in the cytosol. Pyridoxine 5'-phosphate synthase, encoded by WP_091211015.1 or WP_091215216.1 or (WP_091211015.1 and WP_091220442.1).
- O2 + Pyridoxine 5'-phosphate -> Hydrogen peroxide + Pyridoxal 5'-phosphate in the cytosol. Pyridoxine 5'-phosphate oxidase (EC 1.4.3.5), encoded by WP_091210457.1.
- D-Alanine + Pyridoxal 5'-phosphate -> Pyridoxamine 5'-phosphate + Pyruvate in the cytosol. D-alanine transaminase, encoded by WP_091219028.1.
- H2O + Pyridoxamine 5'-phosphate -> Phosphate + Pyridoxamine in the cytosol. Hypothetical enyme (EC 3.1.3.74), encoded by WP_091206633.1.
- H2O + O2 + Pyridoxamine 5'-phosphate -> Hydrogen peroxide + Ammonium + Pyridoxal 5'-phosphate in the cytosol. Pyridoxamine 5'-phosphate oxidase (EC 1.4.3.5), encoded by WP_091210457.1.
- L-Alanine + Pyridoxal 5'-phosphate -> Pyridoxamine 5'-phosphate + Pyruvate in the cytosol. Alanine transaminase, encoded by WP_091219028.1.
- H2O + Pyridoxal 5'-phosphate -> Phosphate + Pyridoxal in the cytosol. Pyridoxal 5-phosphate phosphatase (EC 3.1.3.74), encoded by WP_091206633.1.
- ATP + Pyridoxal -> ADP + H+ + Pyridoxal 5'-phosphate in the cytosol. Pyridoxal kinase (EC 2.7.1.35), no gene assigned.
- H2O + Pyridoxine 5'-phosphate -> Phosphate + Pyridoxine in the cytosol. Pyridoxine 5-phosphate phosphatase (EC 3.1.3.74), encoded by WP_091206633.1.
- ATP + Dehydroglycine + 1-deoxy-D-xylulose 5-phosphate + H+ + IscS with bound sulfur + NADPH -> 4-Methyl-5-(2-phosphoethyl)-thiazole + AMP + CO2 + 2 H2O + IscS sulfur acceptor protein + NADP+ + Diphosphate in the cytosol. Thiazole phosphate synthesis, no gene assigned.
- 2-Methyl-4-amino-5-hydroxymethylpyrimidine diphosphate + 4-Methyl-5-(2-phosphoethyl)-thiazole + H+ -> Diphosphate + Thiamin monophosphate in the cytosol. Thiamine-phosphate diphosphorylase (EC 2.5.1.3), encoded by WP_091208307.1 or WP_091208318.1 or WP_091209742.1.
- ATP + Thiamin monophosphate -> ADP + Thiamine diphosphate in the cytosol. Thiamine-phosphate kinase (EC 2.7.4.16), encoded by WP_091210196.1.
- L-Cysteine + IscS sulfur acceptor protein -> L-Alanine + IscS with bound sulfur in the cytosol. ISC Cysteine desulfuration, encoded by WP_091210478.1 or WP_091211628.1.
- [2Fe-1S] desulfurated iron-sulfur cluster + IscS with bound sulfur + IscU scaffold protein -> 4 H+ + IscS sulfur acceptor protein + IscU with bound [2Fe-2S] cluster in the cytosol. ISC [2Fe-2S] regeneration, encoded by WP_076378185.1 and WP_091210478.1.
- FADH2 + 2 Fe2+ + 2 IscS with bound sulfur + IscU with bound [2Fe-2S] cluster -> FAD + 6 H+ + 2 IscS sulfur acceptor protein + IscU with two bound [2Fe-2S] clusters in the cytosol. ISC [2Fe-2S] Synthesis II, no gene assigned.
- FADH2 + 2 H+ + IscU with two bound [2Fe-2S] clusters -> FAD + IscU with bound [4Fe-4S] cluster in the cytosol. ISC [4Fe-4S] Reduction, encoded by WP_076378185.1.
- 4 H+ + IscU with bound [4Fe-4S] cluster -> [4Fe-4S] iron-sulfur cluster + IscU scaffold protein in the cytosol. ISC [4Fe-4S] Transfer, encoded by WP_076378185.1 and WP_090526181.1.
- [4Fe-4S] iron-sulfur cluster + 2 S-Adenosyl-L-methionine + H+ + NAD+ + Octanoate (protein bound) -> [2Fe-2S] iron-sulfur cluster + 2 5'-Deoxyadenosine + 2 Fe2+ + Lipoate (protein bound) + 2 L-Methionine + NADH in the cytosol. Lipoate synthase, encoded by WP_091220137.1.
- [2Fe-2S] iron-sulfur cluster + S-Adenosyl-L-methionine + Dethiobiotin -> [2Fe-1S] desulfurated iron-sulfur cluster + Biotin + 5'-Deoxyadenosine + H+ + L-Methionine in the cytosol. Biotin synthase, encoded by WP_091207143.1.
- Dethiobiotin + 2 Sulfur <-> Biotin + Hydrogen sulfide in the cytosol. Biotin synthase (EC 2.8.1.6), no gene assigned.
- 5'-Deoxyadenosine + H2O -> 5'-deoxyribose + Adenine in the cytosol. 5'-deoxyadenosine nuclosidase, no gene assigned.
- Fe2+ + Protoporphyrin -> 2 H+ + Protoheme in the cytosol. Ferrochelatase (EC 4.99.1.1), encoded by WP_091220529.1.
- Fe2+ + Sirohydrochlorin -> 3 H+ + Siroheme in the cytosol. Sirohydrochlorin ferrochelatase (EC 4.99.1.4), encoded by WP_091206008.1 or WP_091206454.1.
- 4 H+ + IscU with bound [2Fe-2S] cluster -> [2Fe-2S] iron-sulfur cluster + IscU scaffold protein in the cytosol. ISC [2Fe-2S] Transfer, encoded by WP_076378185.1 and WP_090526181.1.
- ATP + L-Glutamate + TRNA (Glu) -> AMP + L-Glutamyl-tRNA(Glu) + Diphosphate in the cytosol. Glutamyl-tRNA synthetase (EC 6.1.1.24), encoded by WP_091210096.1 or WP_091216581.1.
- L-Glutamyl-tRNA(Glu) + H+ + NADPH -> L-Glutamate 1-semialdehyde + NADP+ + TRNA (Glu) in the cytosol. Glutamyl-tRNA reductase (EC 1.2.1.70), encoded by WP_091207235.1 or WP_091212812.1.
- L-Glutamate 1-semialdehyde <-> 5-Amino-4-oxopentanoate in the cytosol. Glutamate-1-semialdehyde aminotransferase (EC 5.4.3.8), encoded by WP_091210545.1 or WP_091212798.1.
- 2 5-Amino-4-oxopentanoate -> H+ + 2 H2O + Porphobilinogen in the cytosol. Porphobilinogen synthase (EC 4.2.1.24), encoded by WP_091212800.1.
- H2O + 4 Porphobilinogen -> Hydroxymethylbilane + 4 Ammonium in the cytosol. Hydroxymethylbilane synthase (EC 4.3.1.8), encoded by WP_091213743.1.
- Hydroxymethylbilane -> H2O + Uroporphyrinogen III in the cytosol. Uroporphyrinogen-III synthase (EC 4.2.1.75), encoded by WP_091206010.1.
- 2 S-Adenosyl-L-methionine + Uroporphyrinogen III -> 2 S-Adenosyl-L-homocysteine + Dihydrosirohydrochlorin + H+ in the cytosol. Uroporphyrinogen methyltransferase (EC 2.1.1.107), encoded by WP_091206008.1 or WP_091206010.1 or WP_091206454.1 or WP_091210301.1.
- Dihydrosirohydrochlorin + NAD+ -> H+ + NADH + Sirohydrochlorin in the cytosol. Sirohydrochlorin dehydrogenase (NAD) (EC 1.3.1.76), encoded by WP_091206008.1 or WP_091206454.1.
- 4 H+ + Uroporphyrinogen III -> 4 CO2 + Coproporphyrinogen III in the cytosol. Uroporphyrinogen decarboxylase (uroporphyrinogen III) (EC 4.1.1.37), encoded by WP_091212792.1.
- Coproporphyrinogen III + 2 H+ + O2 -> 2 CO2 + 2 H2O + Protoporphyrinogen IX in the cytosol. Coproporphyrinogen oxidase (O2 required) (EC 1.3.3.3), encoded by WP_091208567.1 or WP_091215557.1.
- 1.5 O2 + Protoporphyrinogen IX -> 3 H2O + Protoporphyrin in the cytosol. Protoporphyrinogen oxidase (aerobic) (EC 1.3.3.4), encoded by WP_091207157.1 or WP_091212790.1.
- 2 S-Adenosyl-L-methionine + Coproporphyrinogen III -> 2 CO2 + 2 5'-Deoxyadenosine + 2 L-Methionine + Protoporphyrinogen IX in the cytosol. Oxygen Independent coproporphyrinogen-III oxidase (EC 1.3.99.22), encoded by WP_091206744.1.
- L-Glutamate + 2-Oxo-3-hydroxy-4-phosphobutanoate <-> 2-Oxoglutarate + O-Phospho-4-hydroxy-L-threonine in the cytosol. O-Phospho-4-hydroxy-L-threonine:2-oxoglutarate aminotransferase (EC 2.6.1.52), encoded by WP_091211663.1.
- H2O + O-Phospho-4-hydroxy-L-threonine -> 4-Hydroxy-L-threonine + Phosphate in the cytosol. 4-Hydroxy-L-threonine synthase (EC 4.2.3.1), encoded by WP_091210266.1.
- 4-Hydroxy-L-threonine + ATP -> ADP + H+ + O-Phospho-4-hydroxy-L-threonine in the cytosol. 4-Hydroxy-L-threonine kinase (EC 2.7.1), no gene assigned.
- 5-amino-1-(5-phospho-D-ribosyl)imidazole + H2O -> 4-Amino-2-methyl-5-phosphomethylpyrimidine + 2 Formate + 4 H+ in the cytosol. 4-amino-2-methyl-5-phosphomethylpyrimidine synthetase, encoded by WP_091208302.1.
- 4-Amino-2-methyl-5-phosphomethylpyrimidine + ATP -> 2-Methyl-4-amino-5-hydroxymethylpyrimidine diphosphate + ADP in the cytosol. Phosphomethylpyrimidine kinase (EC 2.7.4.7), encoded by WP_091208318.1.
- 5-amino-1-(5-phospho-D-ribosyl)imidazole + H2O + NAD+ -> 4-Amino-2-methyl-5-phosphomethylpyrimidine + 2 Formate + 3 H+ + NADH in the cytosol. 4-amino-2-methyl-5-phosphomethylpyrimidine synthetase, encoded by WP_091208302.1.
- L-Aspartate + H+ -> Beta-Alanine + CO2 in the cytosol. Aspartate 1-decarboxylase (EC 4.1.1.15), encoded by WP_091219893.1.
- Beta-Alanine + ATP + (R)-Pantoate -> AMP + H+ + (R)-Pantothenate + Diphosphate in the cytosol. Pantothenate synthase (EC 6.3.2.1), encoded by WP_091220283.1.
- ATP + (R)-Pantothenate -> D-4'-Phosphopantothenate + ADP + H+ in the cytosol. Pantothenate kinase (EC 2.7.1.33), encoded by WP_091214757.1 or WP_091218958.1.
- L-Aspartate + Ubiquinone-8 -> H+ + Iminoaspartate + Ubiquinol-8 in the cytosol. L-aspartate oxidase, encoded by WP_091210198.1.
- Dihydroxyacetone phosphate + Iminoaspartate -> 2 H2O + Phosphate + Quinolinate in the cytosol. Quinolinate synthase (EC 2.5.1.72), encoded by WP_091210197.1.
- 2 H+ + 5-Phospho-alpha-D-ribose 1-diphosphate + Quinolinate -> CO2 + Nicotinate D-ribonucleotide + Diphosphate in the cytosol. Nicotinate-nucleotide diphosphorylase (carboxylating) (EC 2.4.2.19), encoded by WP_091222092.1.
- L-Aspartate + Menaquinone 8 -> H+ + Iminoaspartate + Menaquinol 8 in the cytosol. L-aspartate oxidase, encoded by WP_091210198.1.
- L-Aspartate + Fumarate -> H+ + Iminoaspartate + Succinate in the cytosol. L-aspartate oxidase (EC 1.5.99), encoded by WP_091210198.1.
- L-Aspartate + O2 -> H+ + Hydrogen peroxide + Iminoaspartate in the cytosol. L-aspartate oxidase (EC 1.4.3.16), encoded by WP_091210198.1.
- L-Cysteine + Dethiobiotin -> L-Alanine + Biotin + 2 H+ in the cytosol. Biotin synthase (ala-L producing), encoded by WP_091207143.1.
- S-Adenosyl-L-methionine + Dethiobiotin + Sulfur -> Biotin + 5'-Deoxyadenosine + H+ + L-Methionine in the cytosol. Biotin synthase (EC 2.8.1.6), encoded by WP_091207143.1.
- D-Ribulose 5-phosphate -> 3,4-dihydroxy-2-butanone 4-phosphate + Formate + H+ in the cytosol. 3,4-Dihydroxy-2-butanone-4-phosphate synthase (EC 4.1.99.12), encoded by WP_091216256.1.
- 4-(1-D-Ribitylamino)-5-aminouracil + 3,4-dihydroxy-2-butanone 4-phosphate -> 6,7-Dimethyl-8-(1-D-ribityl)lumazine + 2 H2O + Phosphate in the cytosol. Riboflavin synthase (EC 2.5.1.78), encoded by WP_091220146.1 or (WP_091211596.1 and WP_091220146.1).
- 2 6,7-Dimethyl-8-(1-D-ribityl)lumazine -> 4-(1-D-Ribitylamino)-5-aminouracil + Riboflavin in the cytosol. Riboflavin synthase (EC 2.5.1.9), encoded by WP_091220146.1 or (WP_091211596.1 and WP_091220146.1).
- ATP + Riboflavin -> ADP + FMN + H+ in the cytosol. Riboflavin kinase (EC 2.7.1.26), encoded by WP_091215313.1.
- ATP + FMN + H+ -> FAD + Diphosphate in the cytosol. FMN adenylyltransferase (EC 2.7.7.2), encoded by WP_091215313.1.
- FMN + H+ + NADH -> Reduced FMN + NAD+ in the cytosol. FMN reductase (EC 1.5.1.42), encoded by WP_091216204.1 or WP_091219862.1.
- FMN + H+ + NADPH -> Reduced FMN + NADP+ in the cytosol. FMN reductase (EC 1.5.1.39), encoded by WP_091216204.1.
- D-Erythrose 4-phosphate + H2O + NAD+ <-> 4-Phospho-D-erythronate + 2 H+ + NADH in the cytosol. Erythrose 4-phosphate dehydrogenase (EC 1.2.1.72), encoded by WP_091208323.1 or WP_091211994.1.
- 4-Phospho-D-erythronate + NAD+ <-> H+ + NADH + 2-Oxo-3-hydroxy-4-phosphobutanoate in the cytosol. Erythronate 4-phosphate (4per) dehydrogenase (EC 1.1.1.290), encoded by WP_091209768.1.
- ATP + GDP -> AMP + H+ + Guanosine 3',5'-bis(diphosphate) in the cytosol. GDP diphosphokinase (EC 2.7.6.5), encoded by WP_091222197.1.
- H2O + Guanosine 3',5'-bis(diphosphate) -> GDP + Diphosphate in the cytosol. Guanosine-3',5'-bis(diphosphate) 3'-diphosphatase (EC 3.1.7.2), encoded by WP_091222886.1.
- Oxidized glutathione + H+ + NADPH <-> 2 Reduced glutathione + NADP+ in the cytosol. Glutathione oxidoreductase (EC 1.8.1.7), no gene assigned.
- Formaldehyde + Reduced glutathione <-> Hydroxymethylglutathione in the cytosol. Formaldehyde glutathione ligase (spontaneous) (EC 4.4.1.22), spontaneous (no gene).
- Hydroxymethylglutathione + NAD+ <-> S-Formylglutathione + H+ + NADH in the cytosol. Formaldehyde dehydrogenase (EC 1.1.1, 1.1.1.284), encoded by WP_091210125.1.
- S-Formylglutathione + H2O -> Formate + Reduced glutathione + H+ in the cytosol. S-Formylglutathione hydralase (EC 3.1.2.12), encoded by WP_091207405.1 or WP_091219783.1.
- Reduced glutathione + H2O -> Cys-Gly + L-Glutamate in the periplasm. Glutathione hydralase (periplasmic) (EC 3.4.19, 3.4.19.13), encoded by WP_091215683.1.
- GTP + H2O -> 2-Amino-4-hydroxy-6-(erythro-1,2,3-trihydroxypropyl)dihydropteridine triphosphate + Formate + H+ in the cytosol. GTP cyclohydrolase I (EC 3.5.4.16), encoded by WP_091216347.1 or WP_091221243.1.
- 2-Amino-4-hydroxy-6-(erythro-1,2,3-trihydroxypropyl)dihydropteridine triphosphate + H2O -> Dihydroneopterin monophosphate + H+ + Diphosphate in the cytosol. Dihydroneopterin triphosphate pyrophosphatase (EC 3.6.1.67), encoded by WP_091206721.1 or WP_091209937.1 or WP_091210318.1 or WP_091211240.1 or WP_091215032.1 or WP_091217266.1.
- Dihydroneopterin monophosphate + H2O -> Dihydroneopterin + Phosphate in the cytosol. Dihydroneopterin monophosphate dephosphorylase (EC 3.6.1.-), encoded by WP_091206721.1 or WP_091209937.1 or WP_091215032.1 or WP_091215888.1.
- Dihydroneopterin <-> 6-hydroxymethyl dihydropterin + Glycolaldehyde in the cytosol. Dihydroneopterin aldolase reversible (EC 4.1.2.25), encoded by WP_090528887.1.
- 6-hydroxymethyl dihydropterin + ATP -> 6-hydroxymethyl-dihydropterin pyrophosphate + AMP + H+ in the cytosol. 6-hydroxymethyl-dihydropterin pyrophosphokinase (EC 2.7.6.3), encoded by WP_091210670.1.
- GTP + 3 H2O -> 2,5-Diamino-6-(ribosylamino)-4-(3H)-pyrimidinone 5'-phosphate + Formate + 2 H+ + Diphosphate in the cytosol. GTP cyclohydrolase II (25drapp) (EC 3.5.4.25), encoded by WP_091216256.1.
- 2,5-Diamino-6-(ribosylamino)-4-(3H)-pyrimidinone 5'-phosphate + H+ + H2O -> 5-Amino-6-(5'-phosphoribosylamino)uracil + Ammonium in the cytosol. Diaminohydroxyphosphoribosylaminopryrimidine deaminase (25drapp) (EC 3.5.4.26), encoded by WP_091207154.1.
- 5-Amino-6-(5'-phosphoribosylamino)uracil + H+ + NADPH -> 5-Amino-6-(5'-phosphoribitylamino)uracil + NADP+ in the cytosol. 5-amino-6-(5-phosphoribosylamino)uracil reductase (EC 1.1.1.193), encoded by WP_091207154.1.
- 5-Amino-6-(5'-phosphoribitylamino)uracil + H2O -> 4-(1-D-Ribitylamino)-5-aminouracil + Phosphate in the cytosol. Pyrimidine phosphatase (EC 3.1.3.-), no gene assigned.
- ATP + GTP -> AMP + Guanosine 3'-diphosphate 5'-triphosphate + H+ in the cytosol. GTP diphosphokinase (EC 2.7.6.5), encoded by WP_091222197.1.
- Guanosine 3'-diphosphate 5'-triphosphate + H2O -> GTP + Diphosphate in the cytosol. Guanosine 3'-diphosphate 5'-triphosphate 3'-diphosphatase (EC 3.1.7.2), encoded by WP_091222886.1.
- Guanosine 3'-diphosphate 5'-triphosphate + H2O -> H+ + Phosphate + Guanosine 3',5'-bis(diphosphate) in the cytosol. Guanosine-5'-triphosphate,3'-diphosphate diphosphatase (EC 3.6.1.40), encoded by WP_091211312.1.
- 4-Amino-5-hydroxymethyl-2-methylpyrimidine + ATP -> 4-Amino-2-methyl-5-phosphomethylpyrimidine + ADP + H+ in the cytosol. Hydroxymethylpyrimidine kinase (ATP) (EC 2.7.1.49), encoded by WP_091208318.1.
- Chorismate <-> Isochorismate in the cytosol. Isochorismate synthase (EC 5.4.4.2), no gene assigned.
- H2O + Isochorismate -> 2,3-Dihydro-2,3-dihydroxybenzoate + Pyruvate in the cytosol. Isochorismatase (EC 3.3.2.1), encoded by WP_091214629.1.
- 2,3-Dihydro-2,3-dihydroxybenzoate + NAD+ <-> 2,3-Dihydroxybenzoate + H+ + NADH in the cytosol. 2,3-dihydro-2,3-dihydroxybenzoate dehydrogenase (EC 1.3.1.28), encoded by WP_091212416.1 or WP_091221247.1.
- 2,3-Dihydroxybenzoate + ATP + H+ -> (2,3-Dihydroxybenzoyl)adenylate + Diphosphate in the cytosol. 2,3-dihydroxybenzoate adenylate synthase (EC 2.7.7.58), no gene assigned.
- 3 (2,3-Dihydroxybenzoyl)adenylate + 3 L-seryl-AMP -> 6 AMP + Enterochelin + 6 H+ in the cytosol. Enterochelin synthase, no gene assigned.
- H+ + Octanoyl-ACP (n-C8:0ACP) -> Acyl carrier protein + Octanoate (protein bound) in the cytosol. Lipoyl(octanoyl) transferase, encoded by WP_091215391.1.
- 3-Methyl-2-oxobutanoate + H2O + 5,10-Methylenetetrahydrofolate -> 2-Dehydropantoate + 5,6,7,8-Tetrahydrofolate in the cytosol. 3-methyl-2-oxobutanoate hydroxymethyltransferase (EC 2.1.2.11), encoded by WP_091218517.1.
- 2-Dehydropantoate + H+ + NADPH -> NADP+ + (R)-Pantoate in the cytosol. 2-dehydropantoate 2-reductase (EC 1.1.1.169), no gene assigned.
- H2O + NAD+ -> AMP + 2 H+ + NMN in the cytosol. NAD diphosphatase (EC 3.6.1.9), encoded by WP_091213409.1.
- ATP + H+ + NMN -> NAD+ + Diphosphate in the cytosol. Nicotinamide-nucleotide adenylyltransferase (EC 2.7.7.18), encoded by WP_091215535.1 or WP_091216099.1 or WP_091219975.1.
- ATP + NAD+ -> ADP + H+ + NADP+ in the cytosol. NAD kinase (EC 2.7.1.23), encoded by WP_091221965.1.
- H2O + NMN -> Phosphate + N Ribosylnicotinamide C11H15N2O5 in the extracellular space. Nmn hydrolysis (EC 3.1.3.5), encoded by WP_091208545.1.
- N-((R)-4-Phosphopantothenoyl)-L-cysteine + H+ -> CO2 + Pantetheine 4'-phosphate in the cytosol. Phosphopantothenoylcysteine decarboxylase (EC 4.1.1.36), encoded by WP_091219319.1.
- ATP + H+ + Pantetheine 4'-phosphate -> Dephospho-CoA + Diphosphate in the cytosol. Pantetheine-phosphate adenylyltransferase (EC 2.7.7.3), encoded by WP_091206955.1 or WP_091210497.1.
- ATP + Dephospho-CoA -> ADP + CoA + H+ in the cytosol. Dephospho-CoA kinase (EC 2.7.1.24), encoded by WP_091211887.1.
- ATP + N Ribosylnicotinamide C11H15N2O5 -> ADP + H+ + NMN in the cytosol. Ribosylnicotinamide kinase (EC 2.7.1.22), encoded by WP_091208007.1 or WP_091215535.1.
- ATP + H+ + L-Serine <-> Diphosphate + L-seryl-AMP in the cytosol. (L-seryl)adenylate synthase, encoded by WP_091211738.1 or WP_091211747.1.
- S-Adenosyl-L-methionine + NADPH + L-Tyrosine -> P-Cresol + 5'-Deoxyadenosine + Dehydroglycine + H+ + L-Methionine + NADP+ in the cytosol. Tyrosine lyase (EC 4.1.99.19), encoded by WP_091208310.1.